Malonyl-CoA biosynthesis in Cryptococcus wingfieldii CBS 7118

Class: Lipid metabolism. Proteins placed by automatic annotation (unreviewed entries).

Sub-pathway: malonyl-CoA from acetyl-CoA
Step 1 of 1: biotin carboxylase (EC 6.3.4.14); acetyl-CoA carboxylase (EC 6.4.1.2). Genes: L198_01377 (A0A1E3JZE5)
  N(6)-biotinyl-L-lysyl-[protein] + hydrogencarbonate + ATP = N(6)-carboxybiotinyl-L-lysyl-[protein] + ADP + phosphate + H(+) [RHEA:13501]
  hydrogencarbonate + acetyl-CoA + ATP = malonyl-CoA + ADP + phosphate + H(+) [RHEA:11308]
